AGORA2 Bacteroides uniformis ERR1203944: Transport, periplasmatic (part 1 of 2)
Organism: Bacteroides uniformis ERR1203944
284 reactions.

reaction | equation | compartment | EC | gene rule | PMID
12DGR180tex: 1,2-Diacyl-sn-glycerol (dioctadecanoyl, n-C18:0) diffusion extracellular to periplasm | 1,2-Diacyl-sn-glycerol (dioctadecanoyl, n-C18:0) [extracellular space] <=> 1,2-Diacyl-sn-glycerol (dioctadecanoyl, n-C18:0) [periplasm] | several | - | - | -
12DGR180tipp: 1,2 diacylglycerol transport (extracellular to cytoplasm, n-C18:0), periplasmatic | 1,2-Diacyl-sn-glycerol (dioctadecanoyl, n-C18:0) [periplasm] => 1,2-Diacyl-sn-glycerol (dioctadecanoyl, n-C18:0) [cytosol] | several | - | - | -
26DAP_Mtex: meso-2,6-Diaminoheptanedioate diffusion extracellular to periplasm | meso-2,6-Diaminoheptanedioate [extracellular space] <=> meso-2,6-Diaminoheptanedioate [periplasm] | several | - | - | -
26DAPt2rpp: meso-2,6-Diaminoheptanedioate transport via proton symport, reversible, periplasmatic | meso-2,6-Diaminoheptanedioate [periplasm] + proton [periplasm] <=> meso-2,6-Diaminoheptanedioate [cytosol] + proton [cytosol] | several | - | - | -
4ABUTtex: 4-Aminobutanoate diffusion extracellular to periplasm | 4-Aminobutanoate [extracellular space] <=> 4-Aminobutanoate [periplasm] | several | - | - | -
ABUTt2rpp: Transport of 4-Aminobutyrate  via Proton Symport, Reversible, periplasmatic | 4-Aminobutanoate [periplasm] + proton [periplasm] <=> 4-Aminobutanoate [cytosol] + proton [cytosol] | several | - | - | -
4ABZtex: 4-Aminobenzoate diffusion extracellular to periplasm | 4-Aminobenzoate [extracellular space] <=> 4-Aminobenzoate [periplasm] | several | - | - | -
4ABZt2pp: 4-aminobenzoic acid transport via proton symport, periplasmatic | 4-Aminobenzoate [periplasm] + proton [periplasm] => 4-Aminobenzoate [cytosol] + proton [cytosol] | several | - | - | -
ACGALtex: N-acetyl-D-galactosamine diffusion extracellular to periplasm | N-acetyl-D-galactosamine [extracellular space] <=> N-acetyl-D-galactosamine [periplasm] | several | - | - | -
ACGALt2rpp: N-acetylgalactosamine reversible transport via proton symport, periplasmatic | N-acetyl-D-galactosamine [periplasm] + proton [periplasm] <=> N-acetyl-D-galactosamine [cytosol] + proton [cytosol] | several | - | - | -
ACGAMtex: N-acetyl-D-glucosamine diffusion extracellular to periplasm | N-acetyl-D-glucosamine [extracellular space] <=> N-acetyl-D-glucosamine [periplasm] | several | - | - | -
ACGAMtr2pp: acgam[c] transport via proton symport, periplasmatic | N-acetyl-D-glucosamine [periplasm] + proton [periplasm] <=> N-acetyl-D-glucosamine [cytosol] + proton [cytosol] | several | - | - | -
ACtex: acetate diffusion extracellular to periplasm | Acetate [extracellular space] <=> Acetate [periplasm] | several | - | - | -
ACtrpp: acetate transporter, periplasmatic | Acetate [periplasm] <=> Acetate [cytosol] | several | - | - | -
ADEtex: Adenine diffusion extracellular to periplasm | Adenine [extracellular space] <=> Adenine [periplasm] | several | - | - | -
ADEt2pp: adenine transport in via proton symport, periplasmatic | Adenine [periplasm] + proton [periplasm] => Adenine [cytosol] + proton [cytosol] | several | - | - | -
ADNtex: Adenosine diffusion extracellular to periplasm | Adenosine [extracellular space] <=> Adenosine [periplasm] | several | - | - | -
ADNCNT3tcpp: Adenosine Transport Cnt3, periplasmatic | Adenosine [periplasm] + proton [periplasm] <=> Adenosine [cytosol] + proton [cytosol] | several | - | - | -
ADOCBLtex: Adenosylcobalamin diffusion extracellular to periplasm | Adenosylcobalamin [extracellular space] <=> Adenosylcobalamin [periplasm] | several | - | - | -
ADOCBLabcpp: Adenosylcobalamin transport via ABC system, periplasmatic | Adenosylcobalamin [periplasm] + ATP [cytosol] + Water [cytosol] => Adenosylcobalamin [cytosol] + ADP [cytosol] + proton [cytosol] + hydrogenphosphate [cytosol] | several | - | - | -
ALA_Ltex: L-alanine diffusion extracellular to periplasm | L-alanine [extracellular space] <=> L-alanine [periplasm] | several | - | - | -
ALAt2rpp: L-Alanine Reversible Transport via Proton Symport, periplasmatic | L-alanine [periplasm] + proton [periplasm] <=> L-alanine [cytosol] + proton [cytosol] | several | - | - | -
AMYLOPECT900tex: Amylopectin, 900 repeat units diffusion extracellular to periplasm | Amylopectin, 900 repeat units [extracellular space] <=> Amylopectin, 900 repeat units [periplasm] | several | - | - | -
ARABINOGALtex: Larch arabinogalactan, gal/ara 6:1, small amount of glcur, MW ~ 116000 diffusion extracellular to periplasm | Larch arabinogalactan [extracellular space] <=> Larch arabinogalactan [periplasm] | several | - | - | -
ARABTTRtex: Arabinotriose diffusion extracellular to periplasm | Arabinotriose [extracellular space] <=> Arabinotriose [periplasm] | several | - | - | -
ARAB_Ltex: L-arabinose diffusion extracellular to periplasm | L-arabinose [extracellular space] <=> L-arabinose [periplasm] | several | - | - | -
ARBabcpp: L-arabinose transport via ABC system, periplasmatic | L-arabinose [periplasm] + ATP [cytosol] + Water [cytosol] => ADP [cytosol] + L-arabinose [cytosol] + proton [cytosol] + hydrogenphosphate [cytosol] | several | 3.6.3.17 | - | -
ARG_Ltex: L-arginine diffusion extracellular to periplasm | L-arginine [extracellular space] <=> L-arginine [periplasm] | several | - | - | -
ARGt2pp: L arginine transport in via proton symport, periplasmatic | L-arginine [periplasm] + proton [periplasm] => L-arginine [cytosol] + proton [cytosol] | several | - | - | -
ASN_Ltex: L-asparagine diffusion extracellular to periplasm | L-asparagine [extracellular space] <=> L-asparagine [periplasm] | several | - | - | -
ASNt2rpp: L-asparagine reversible transport via proton symport, periplasmatic | L-asparagine [periplasm] + proton [periplasm] <=> L-asparagine [cytosol] + proton [cytosol] | several | - | - | -
ASP_Ltex: L-aspartate diffusion extracellular to periplasm | L-aspartate [extracellular space] <=> L-aspartate [periplasm] | several | - | - | -
ASPt2rpp: L-aspartate reversible transport via proton symport, periplasmatic | L-aspartate [periplasm] + proton [periplasm] <=> L-aspartate [cytosol] + proton [cytosol] | several | - | - | -
BTNtex: Biotin diffusion extracellular to periplasm | Biotin [extracellular space] <=> Biotin [periplasm] | several | - | - | -
BTNabcpp: Biotin transport via ABC system, periplasmatic | ATP [cytosol] + Biotin [periplasm] + Water [cytosol] => ADP [cytosol] + Biotin [cytosol] + proton [cytosol] + hydrogenphosphate [cytosol] | several | - | - | -
CA2tex: calcium(2+) diffusion extracellular to periplasm | calcium(2+) [extracellular space] <=> calcium(2+) [periplasm] | several | 3.6.3.8 | - | -
CITCAtpp: citrate-ca2[c]:H+ symporter, periplasmatic | calcium(2+) [periplasm] + Citrate [periplasm] + proton [periplasm] <=> calcium(2+) [cytosol] + Citrate [cytosol] + proton [cytosol] | several | - | - | -
CBL1tex: Cob(I)alamin diffusion extracellular to periplasm | Cob(I)alamin [extracellular space] <=> Cob(I)alamin [periplasm] | several | - | - | -
CBL1abcpp: Cob(1)alamin transport via ABC system, periplasmatic | ATP [cytosol] + Cob(I)alamin [periplasm] + Water [cytosol] => ADP [cytosol] + Cob(I)alamin [cytosol] + proton [cytosol] + hydrogenphosphate [cytosol] | several | 3.6.3.33 | - | -
CBL2tex: Cob(II)alamin diffusion extracellular to periplasm | Cob(II)alamin [extracellular space] <=> Cob(II)alamin [periplasm] | several | - | - | -
CBL2abcpp: Cob(II)alamin transport via ABC system, periplasmatic | ATP [cytosol] + Cob(II)alamin [periplasm] + Water [cytosol] => ADP [cytosol] + Cob(II)alamin [cytosol] + proton [cytosol] + hydrogenphosphate [cytosol] | several | - | - | -
CD2abc1pp: cadmium transport out via ABC system, periplasmatic | ATP [cytosol] + Cadmium [cytosol] + Water [cytosol] => ADP [cytosol] + Cadmium [periplasm] + proton [cytosol] + hydrogenphosphate [cytosol] | several | - | - | -
CD2tex: Cadmium diffusion extracellular to periplasm | Cadmium [extracellular space] <=> Cadmium [periplasm] | several | - | - | -
CELLBtex: cellobiose diffusion extracellular to periplasm | cellobiose [extracellular space] <=> cellobiose [periplasm] | several | - | - | -
CELLBabcpp: Cellobiose transport via ATP transporter, periplasmatic | ATP [cytosol] + cellobiose [periplasm] + Water [cytosol] => ADP [cytosol] + cellobiose [cytosol] + proton [cytosol] + hydrogenphosphate [cytosol] | several | - | - | -
CHSTEROLuppp: Cholesterol uptake (extracellular), periplasmatic | cholesterol [periplasm] => cholesterol [cytosol] | several | - | - | -
CITtex: Citrate diffusion extracellular to periplasm | Citrate [extracellular space] <=> Citrate [periplasm] | several | - | - | -
CLtex: Chloride diffusion extracellular to periplasm | Chloride [extracellular space] <=> Chloride [periplasm] | several | - | - | -
r2137pp: Major Facilitator(MFS) TCDB:2.A.1.14.6, periplasmatic | Chloride [periplasm] <=> Chloride [cytosol] | several | - | - | -
CO2tex: carbon dioxide diffusion extracellular to periplasm | Carbon dioxide [extracellular space] <=> Carbon dioxide [periplasm] | several | - | - | -
CO2tpp: CO2 Transporter via Diffusion, periplasmatic | Carbon dioxide [periplasm] <=> Carbon dioxide [cytosol] | several | - | - | -
COBALT2tex: Co2+ diffusion extracellular to periplasm | Co2+ [extracellular space] <=> Co2+ [periplasm] | several | - | - | -
Coabcpp: Cobalt transport via ABC system, periplasmatic | ATP [cytosol] + Co2+ [periplasm] + Water [cytosol] => ADP [cytosol] + Co2+ [cytosol] + proton [cytosol] + hydrogenphosphate [cytosol] | several | - | - | -
CRO4t3pp: chromate transport out via proton antiport, periplasmatic | chromate [cytosol] + proton [periplasm] <=> chromate [periplasm] + proton [cytosol] | several | - | - | -
CRO4tex: chromate diffusion extracellular to periplasm | chromate [extracellular space] <=> chromate [periplasm] | several | - | - | -
CU2tex: Cu2+ diffusion extracellular to periplasm | Cu2+ [extracellular space] <=> Cu2+ [periplasm] | several | - | - | -
Cuabcpp: Copper transport via ABC system, periplasmatic | ATP [cytosol] + Cu2+ [periplasm] + Water [cytosol] => ADP [cytosol] + Cu2+ [cytosol] + proton [cytosol] + hydrogenphosphate [cytosol] | several | - | - | -
Cut1pp: Copper export via ATPase, periplasmatic | ATP [cytosol] + Cu2+ [cytosol] + Water [cytosol] => ADP [cytosol] + Cu2+ [periplasm] + proton [cytosol] + hydrogenphosphate [cytosol] | several | - | - | -
CYS_Ltex: L-cysteine diffusion extracellular to periplasm | L-cysteine [extracellular space] <=> L-cysteine [periplasm] | several | - | - | -
CYSt2rpp: L-cysteine reversible transport via proton symport, periplasmatic | L-cysteine [periplasm] + proton [periplasm] <=> L-cysteine [cytosol] + proton [cytosol] | several | - | - | -
CYTDtex: Cytidine diffusion extracellular to periplasm | Cytidine [extracellular space] <=> Cytidine [periplasm] | several | - | - | -
CYTDt2rpp: Cytidine Transport in via Proton Symport, Reversible, periplasmatic | Cytidine [periplasm] + proton [periplasm] <=> Cytidine [cytosol] + proton [cytosol] | several | - | - | -
DAD_2tex: 2-deoxyadenosine diffusion extracellular to periplasm | 2-deoxyadenosine [extracellular space] <=> 2-deoxyadenosine [periplasm] | several | - | - | -
DADNt2rpp: deoxyadenosine transport in via proton symport reversible, periplasmatic | 2-deoxyadenosine [periplasm] + proton [periplasm] <=> 2-deoxyadenosine [cytosol] + proton [cytosol] | several | - | - | -
DCYTtex: Deoxycytidine diffusion extracellular to periplasm | Deoxycytidine [extracellular space] <=> Deoxycytidine [periplasm] | several | - | - | -
DCYTt2rpp: deoxycytidine transport in via proton symport reversible, periplasmatic | Deoxycytidine [periplasm] + proton [periplasm] <=> Deoxycytidine [cytosol] + proton [cytosol] | several | - | - | -
DEXTRAN40tex: Dextran 40, 1,6-alpha-D-Glucan diffusion extracellular to periplasm | Dextran 40, 1,6-alpha-D-Glucan [extracellular space] <=> Dextran 40, 1,6-alpha-D-Glucan [periplasm] | several | - | - | -
DGSNtex: Deoxyguanosine diffusion extracellular to periplasm | Deoxyguanosine [extracellular space] <=> Deoxyguanosine [periplasm] | several | - | - | -
DGSNt2pp: deoxyguanosine transport in via proton symport, periplasmatic | Deoxyguanosine [periplasm] + proton [periplasm] => Deoxyguanosine [cytosol] + proton [cytosol] | several | - | - | -
DINtex: Deoxyinosine diffusion extracellular to periplasm | Deoxyinosine [extracellular space] <=> Deoxyinosine [periplasm] | several | - | - | -
DINSt2pp: deoxyinosine transport in via proton symport, periplasmatic | Deoxyinosine [periplasm] + proton [periplasm] => Deoxyinosine [cytosol] + proton [cytosol] | several | - | - | -
DURItex: Deoxyuridine diffusion extracellular to periplasm | Deoxyuridine [extracellular space] <=> Deoxyuridine [periplasm] | several | - | - | -
DURIt2pp: deoxyuridine transport in via proton symport, periplasmatic | Deoxyuridine [periplasm] + proton [periplasm] => Deoxyuridine [cytosol] + proton [cytosol] | several | - | - | -
FE2tex: Fe2+ diffusion extracellular to periplasm | Fe2+ [extracellular space] <=> Fe2+ [periplasm] | several | - | - | -
FE2abcpp: iron (II) transport via ABC system, periplasmatic | ATP [cytosol] + Fe2+ [periplasm] + Water [cytosol] => ADP [cytosol] + Fe2+ [cytosol] + proton [cytosol] + hydrogenphosphate [cytosol] | several | - | - | -
FE3tex: Fe3+ diffusion extracellular to periplasm | Fe3+ [extracellular space] <=> Fe3+ [periplasm] | several | - | - | -
FE3abcpp: iron (III) transport via ABC system, periplasmatic | ATP [cytosol] + Fe3+ [periplasm] + Water [cytosol] => ADP [cytosol] + Fe3+ [cytosol] + proton [cytosol] + hydrogenphosphate [cytosol] | several | 3.6.3.30 | - | -
FOLtex: Folate diffusion extracellular to periplasm | Folate [extracellular space] <=> Folate [periplasm] | several | - | - | -
FOLabcpp: Folate transport via ECF transporter, periplasmatic | ATP [cytosol] + Folate [periplasm] + Water [cytosol] => ADP [cytosol] + Folate [cytosol] + proton [cytosol] + hydrogenphosphate [cytosol] | several | - | - | -
FORtex: Formate diffusion extracellular to periplasm | Formate [extracellular space] <=> Formate [periplasm] | several | - | - | -
FORtpp: formate transport via diffusion, periplasmatic | Formate [periplasm] <=> Formate [cytosol] | several | - | - | -
FRUtex: D-Fructose diffusion extracellular to periplasm | D-Fructose [extracellular space] <=> D-Fructose [periplasm] | several | - | - | -
FRUt2rpp: D-fructose transport in via proton symport reversible, periplasmatic | D-Fructose [periplasm] + proton [periplasm] <=> D-Fructose [cytosol] + proton [cytosol] | several | - | - | -
FUC_Ltex: L-fucose diffusion extracellular to periplasm | L-fucose [extracellular space] <=> L-fucose [periplasm] | several | - | - | -
FUCt2_1pp: L-fucose transport via proton symport (2 per proton), periplasmatic | 2 L-fucose [periplasm] + proton [periplasm] <=> 2 L-fucose [cytosol] + proton [cytosol] | several | - | - | -
FUMtex: Fumarate diffusion extracellular to periplasm | Fumarate [extracellular space] <=> Fumarate [periplasm] | several | - | - | -
FUMt2pp: fumarate irreversible transport via symport, periplasmatic | Fumarate [periplasm] + proton [periplasm] => Fumarate [cytosol] + proton [cytosol] | several | - | - | -
GALMANNANtex: Carob galactomannan, Gal:Man ratio 22/78. 220 gal, 780 man assumed diffusion extracellular to periplasm | Carob galactomannan [extracellular space] <=> Carob galactomannan [periplasm] | several | - | - | -
GALTtex: galactitol diffusion extracellular to periplasm | galactitol [extracellular space] <=> galactitol [periplasm] | several | - | - | -
GALTptspp: Galactitol transport via PEP:Pyr PTS, periplasmatic | galactitol [periplasm] + Phosphoenolpyruvate [cytosol] => Galactitol 1-phosphate [cytosol] + Pyruvate [cytosol] | several | - | - | -
PYRt2rpp: Transport of Pyruvate Reversible via Proton Symport, periplasmatic | proton [periplasm] + Pyruvate [periplasm] <=> proton [cytosol] + Pyruvate [cytosol] | several | - | - | -
GALURt2rpp: galacturonate transport in via proton symport, periplasmatic | D-Galacturonate [cytosol] + proton [cytosol] <=> D-Galacturonate [periplasm] + proton [periplasm] | several | - | - | -
GALURtex: D-Galacturonate diffusion extracellular to periplasm | D-Galacturonate [extracellular space] <=> D-Galacturonate [periplasm] | several | - | - | -
GALtex: D-Galactose diffusion extracellular to periplasm | D-Galactose [extracellular space] <=> D-Galactose [periplasm] | several | - | - | -
GALabcpp: D-galactose transport via ABC system, periplasmatic | ATP [cytosol] + D-Galactose [periplasm] + Water [cytosol] => ADP [cytosol] + D-Galactose [cytosol] + proton [cytosol] + hydrogenphosphate [cytosol] | several | 3.6.3.17 | - | -
GAMtex: D-Glucosamine diffusion extracellular to periplasm | D-Glucosamine [extracellular space] <=> D-Glucosamine [periplasm] | several | - | - | -
GAMt2rpp: glucosamine transport (proton symport), periplasmatic | D-Glucosamine [periplasm] + proton [periplasm] <=> D-Glucosamine [cytosol] + proton [cytosol] | several | - | - | -
GLCMANNANtex: Konjac glucomannan, MW 77,500 (PMID:17962981), Man:Glc ~ 2:1. -> 286 man, 143 glc_D diffusion extracellular to periplasm | Konjac glucomannan [extracellular space] <=> Konjac glucomannan [periplasm] | several | - | - | -
GLCURtex: D-glucuronate diffusion extracellular to periplasm | D-glucuronate [extracellular space] <=> D-glucuronate [periplasm] | several | - | - | -
GLCURt2rpp: glucuronate transport in via proton symport, periplasmatic | D-glucuronate [periplasm] + proton [periplasm] <=> D-glucuronate [cytosol] + proton [cytosol] | several | - | - | -
GLC_Dtex: D-glucose diffusion extracellular to periplasm | D-glucose [extracellular space] <=> D-glucose [periplasm] | several | - | - | -
GLCabcpp: D-glucose transport via ABC system, periplasmatic | ATP [cytosol] + D-glucose [periplasm] + Water [cytosol] => ADP [cytosol] + D-glucose [cytosol] + proton [cytosol] + hydrogenphosphate [cytosol] | several | 3.6.3.17 | - | -
GLN_Ltex: L-glutamine diffusion extracellular to periplasm | L-glutamine [extracellular space] <=> L-glutamine [periplasm] | several | - | - | -
GLNt2rpp: L-glutamine reversible transport via proton symport, periplasmatic | L-glutamine [periplasm] + proton [periplasm] <=> L-glutamine [cytosol] + proton [cytosol] | several | - | - | -
GLU_Ltex: L-glutamate diffusion extracellular to periplasm | L-glutamate [extracellular space] <=> L-glutamate [periplasm] | several | - | - | -
GLUt2rpp: L-glutamate transport via proton symport, reversible, periplasmatic | L-glutamate [periplasm] + proton [periplasm] <=> L-glutamate [cytosol] + proton [cytosol] | several | - | - | -
GLYCtex: Glycerol diffusion extracellular to periplasm | Glycerol [extracellular space] <=> Glycerol [periplasm] | several | - | - | -
GLYCtpp: Glycerol Transport via Channel, periplasmatic | Glycerol [cytosol] <=> Glycerol [periplasm] | several | - | - | -
GLYGN2tex: glycogen, structure 2 (glycogenin-1,6-{7[1,4-Glc], 4[1,4-Glc]}) diffusion extracellular to periplasm | glycogen, structure 2 (glycogenin-1,6-{7[1,4-Glc], 4[1,4-Glc]}) [extracellular space] <=> glycogen, structure 2 (glycogenin-1,6-{7[1,4-Glc], 4[1,4-Glc]}) [periplasm] | several | - | - | -
GLYGN4tex: glycogen, structure 4 (glycogenin-1,6-{2[1,4-Glc], [1,4-Glc]}) diffusion extracellular to periplasm | glycogen, structure 4 (glycogenin-1,6-{2[1,4-Glc], [1,4-Glc]}) [extracellular space] <=> glycogen, structure 4 (glycogenin-1,6-{2[1,4-Glc], [1,4-Glc]}) [periplasm] | several | - | - | -
GLYGN5tex: glycogen, structure 5 (glycogenin-2[1,4-Glc]) diffusion extracellular to periplasm | glycogen, structure 5 (glycogenin-2[1,4-Glc]) [extracellular space] <=> glycogen, structure 5 (glycogenin-2[1,4-Glc]) [periplasm] | several | - | - | -
GLYtex: Glycine diffusion extracellular to periplasm | Glycine [extracellular space] <=> Glycine [periplasm] | several | - | - | -
GLYt2rpp: Glycine Reversible Transport via Proton Symport, periplasmatic | Glycine [periplasm] + proton [periplasm] <=> Glycine [cytosol] + proton [cytosol] | several | - | - | -
GSNtex: Guanosine diffusion extracellular to periplasm | Guanosine [extracellular space] <=> Guanosine [periplasm] | several | - | - | -
GSNt2rpp: Guanosine Transport in via Proton Symport Reversible, periplasmatic | Guanosine [periplasm] + proton [periplasm] <=> Guanosine [cytosol] + proton [cytosol] | several | - | - | -
GTHOXtex: Oxidized glutathione diffusion extracellular to periplasm | Oxidized glutathione [extracellular space] <=> Oxidized glutathione [periplasm] | several | - | - | -
GTHOXti3pp: oxidized glutathione irreversible uniport, periplasmatic | Oxidized glutathione [periplasm] => Oxidized glutathione [cytosol] | several | - | - | -
GUAtex: Guanine diffusion extracellular to periplasm | Guanine [extracellular space] <=> Guanine [periplasm] | several | - | - | -
GUAt2pp: guanine transport in via proton symport, periplasmatic | Guanine [periplasm] + proton [periplasm] => Guanine [cytosol] + proton [cytosol] | several | - | - | -
H2Otex: Water diffusion extracellular to periplasm | Water [extracellular space] <=> Water [periplasm] | several | - | - | -
H2Otpp: H2O Transport via Diffusion, periplasmatic | Water [periplasm] <=> Water [cytosol] | several | - | - | -
H2Stex: Hydrogen sulfide diffusion extracellular to periplasm | Hydrogen sulfide [extracellular space] <=> Hydrogen sulfide [periplasm] | several | - | - | -
H2Stpp: h2s transport (diffusion), periplasmatic | Hydrogen sulfide [periplasm] <=> Hydrogen sulfide [cytosol] | several | - | - | -
H2tdpp: hydrogen transport, periplasmatic | Hydrogen [cytosol] <=> Hydrogen [periplasm] | several | - | - | -
H2tex: Hydrogen diffusion extracellular to periplasm | Hydrogen [extracellular space] <=> Hydrogen [periplasm] | several | - | - | -
HG2abcpp: Mercury (Hg+2) ABC transporter, periplasmatic | ATP [cytosol] + Water [cytosol] + Hg2+ [cytosol] => ADP [cytosol] + proton [cytosol] + Hg2+ [periplasm] + hydrogenphosphate [cytosol] | several | - | - | -
HG2tex: Hg2+ diffusion extracellular to periplasm | Hg2+ [extracellular space] <=> Hg2+ [periplasm] | several | - | - | -
HIS_Ltex: L-histidine diffusion extracellular to periplasm | L-histidine [extracellular space] <=> L-histidine [periplasm] | several | - | - | -
HISt2rpp: L-histidine reversible transport via proton symport, periplasmatic | proton [periplasm] + L-histidine [periplasm] <=> proton [cytosol] + L-histidine [cytosol] | several | - | - | -
HXANtex: Hypoxanthine diffusion extracellular to periplasm | Hypoxanthine [extracellular space] <=> Hypoxanthine [periplasm] | several | - | - | -
HYXNtpp: Hypoxanthine Transport, periplasmatic | Hypoxanthine [periplasm] <=> Hypoxanthine [cytosol] | several | - | - | -
Htex: proton diffusion extracellular to periplasm | proton [extracellular space] <=> proton [periplasm] | several | - | - | -
ILE_Ltex: L-isoleucine diffusion extracellular to periplasm | L-isoleucine [extracellular space] <=> L-isoleucine [periplasm] | several | - | - | -
ILEt2rpp: L-isoleucine reversible transport via proton symport, periplasmatic | proton [periplasm] + L-isoleucine [periplasm] <=> proton [cytosol] + L-isoleucine [cytosol] | several | - | - | -
INDOLEtex: Indole diffusion extracellular to periplasm | Indole [extracellular space] <=> Indole [periplasm] | several | - | - | -
INDOLEt2rpp: Indole transport via proton symport, reversible, periplasmatic | proton [periplasm] + Indole [periplasm] <=> proton [cytosol] + Indole [cytosol] | several | - | - | -
INStex: Inosine diffusion extracellular to periplasm | Inosine [extracellular space] <=> Inosine [periplasm] | several | - | - | -
INSt2pp: Inosine Transport in via Proton Symport, Reversible, periplasmatic | proton [periplasm] + Inosine [periplasm] <=> proton [cytosol] + Inosine [cytosol] | several | - | - | -
INULINtex: Chicory inulin, 30 monosaccharide units (29 fru, 1 glc) on average diffusion extracellular to periplasm | Chicory inulin [extracellular space] <=> Chicory inulin [periplasm] | several | - | - | -
ISOBUTtex: Isobutyrate, 2-Methylpropanoate diffusion extracellular to periplasm | Isobutyrate, 2-Methylpropanoate [extracellular space] <=> Isobutyrate, 2-Methylpropanoate [periplasm] | several | - | - | -
ISOBUTt2rpp: Isobutyrate transport via proton symport, periplasmatic | proton [periplasm] + Isobutyrate, 2-Methylpropanoate [periplasm] <=> proton [cytosol] + Isobutyrate, 2-Methylpropanoate [cytosol] | several | - | - | -
ISOCAPRtex: Isocaproate diffusion extracellular to periplasm | Isocaproate [extracellular space] <=> Isocaproate [periplasm] | several | - | - | -
ISOCAPRt2rpp: Isocaproate transport via proton symport, periplasmatic | proton [periplasm] + Isocaproate [periplasm] <=> proton [cytosol] + Isocaproate [cytosol] | several | - | - | -
ISOVALtex: Isovalerate, 3-Methylbutanoate diffusion extracellular to periplasm | Isovalerate, 3-Methylbutanoate [extracellular space] <=> Isovalerate, 3-Methylbutanoate [periplasm] | several | - | - | -